# Glycerophospholipid metabolism - Pseudomonas glycinae
KEGG pathway pgy00564
Organism: Pseudomonas glycinae (Prokaryotes > Bacteria > other Gammaproteobacteria > Pseudomonas)
Projected from a reference pathway through KEGG orthologs, so not all of it need apply to this organism.
Class: Metabolism > Lipid metabolism

## Phosphatidylethanolamine (PE) biosynthesis, PA => PS => PE (module M00093, complete in this genome)
(1) Phosphatidate => CDP-diacylglycerol. CTP + Phosphatidate <=> Diphosphate + CDP-diacylglycerol (R01799, EC 2.7.7.41). Catalysed by phosphatidate cytidylyltransferase: AWU82_03675.
(2) CDP-diacylglycerol => Phosphatidylserine. CDP-diacylglycerol + L-Serine <=> CMP + Phosphatidylserine (R01800, EC 2.7.8.8). Catalysed by CDP-diacylglycerol---serine O-phosphatidyltransferase: AWU82_13230; CDP-diacylglycerol---serine O-phosphatidyltransferase: pssA (AWU82_16030).
(3) Phosphatidylserine => Phosphatidylethanolamine. Phosphatidylserine <=> Phosphatidylethanolamine + CO2 (R02055, EC 4.1.1.65). Catalysed by phosphatidylserine decarboxylase: psd (AWU82_04210).

## Further reactions
  1,2-Diacyl-sn-glycerol => Phosphatidate. ATP + 1,2-Diacyl-sn-glycerol <=> ADP + Phosphatidate (R02240, EC 2.7.1.107). Catalysed by diacylglycerol kinase (ATP): AWU82_04070.
  sn-Glycero-3-phosphocholine => sn-Glycerol 3-phosphate + Choline. sn-Glycero-3-phosphocholine + H2O <=> Choline + sn-Glycerol 3-phosphate (R01030, EC 3.1.4.46). Catalysed by glycerophosphoryl diester phosphodiesterase: AWU82_11930, AWU82_25570.
  sn-Glycerol 3-phosphate <=> Glycerone phosphate. sn-Glycerol 3-phosphate + NAD+ <=> Glycerone phosphate + NADH + H+ (R00842, EC 1.1.1.94). Catalysed by glycerol-3-phosphate dehydrogenase (NAD(P)+): AWU82_25030.
  1-Acyl-sn-glycerol 3-phosphate => Phosphatidate. Phosphatidate + CoA <=> 1-Acyl-sn-glycerol 3-phosphate + Acyl-CoA (R02241, EC 2.3.1.51). Catalysed by 1-acyl-sn-glycerol-3-phosphate acyltransferase: AWU82_01675, AWU82_06360.
  sn-Glycerol 3-phosphate <=> Glycerone phosphate. sn-Glycerol 3-phosphate + NADP+ <=> Glycerone phosphate + NADPH + H+ (R00844, EC 1.1.1.94). Catalysed by glycerol-3-phosphate dehydrogenase (NAD(P)+): AWU82_25030.
  sn-Glycerol 3-phosphate <=> Glycerone phosphate. sn-Glycerol 3-phosphate + FAD <=> Glycerone phosphate + FADH2 (R00848, EC 1.1.5.3). Catalysed by glycerol-3-phosphate dehydrogenase: AWU82_26680.
  sn-Glycerol 3-phosphate => 1-Acyl-sn-glycerol 3-phosphate. sn-Glycerol 3-phosphate + Acyl-CoA <=> 1-Acyl-sn-glycerol 3-phosphate + CoA (R00851, EC 2.3.1.15). Catalysed by glycerol-3-phosphate O-acyltransferase: AWU82_03425.
  sn-Glycerol 3-phosphate => 1-Acyl-sn-glycerol 3-phosphate. Acyl phosphate + sn-Glycerol 3-phosphate <=> 1-Acyl-sn-glycerol 3-phosphate + Orthophosphate (R12241, EC 2.3.1.275). Catalysed by acyl phosphate:glycerol-3-phosphate acyltransferase: AWU82_09155.
  Ethanolamine <=> Acetaldehyde. Ethanolamine <=> Acetaldehyde + Ammonia (R00749, EC 4.3.1.7). Catalysed by ethanolamine ammonia-lyase large subunit: AWU82_17090; ethanolamine ammonia-lyase small subunit: AWU82_17095.
  sn-Glycero-3-phosphoethanolamine => Ethanolamine + sn-Glycerol 3-phosphate. sn-Glycero-3-phosphoethanolamine + H2O <=> Ethanolamine + sn-Glycerol 3-phosphate (R01470, EC 3.1.4.46). Catalysed by glycerophosphoryl diester phosphodiesterase: AWU82_11930, AWU82_25570.
  CDP-diacylglycerol => Phosphatidylglycerophosphate. CDP-diacylglycerol + sn-Glycerol 3-phosphate <=> CMP + Phosphatidylglycerophosphate (R01801, EC 2.7.8.5). Catalysed by CDP-diacylglycerol---glycerol-3-phosphate 3-phosphatidyltransferase: pgsA (AWU82_12885).
  Phosphatidylglycerophosphate => Phosphatidylglycerol. Phosphatidylglycerophosphate + H2O <=> Phosphatidylglycerol + Orthophosphate (R02029, EC 3.1.3.27). Catalysed by phosphatidylglycerophosphatase A: AWU82_17220.
  Phosphatidylglycerol => Cardiolipin. 2 Phosphatidylglycerol <=> Cardiolipin + Glycerol (R07390, EC 2.7.8.-). Catalysed by cardiolipin synthase A/B: cls (AWU82_06620), AWU82_17360.
  Phosphatidylglycerol => Cardiolipin. Phosphatidylglycerol + Phosphatidylethanolamine <=> Cardiolipin + Ethanolamine (R11062, EC 2.7.8.-). Catalysed by cardiolipin synthase C: AWU82_05300.
  CDP-diacylglycerol => Phosphatidylcholine. CDP-diacylglycerol + Choline <=> CMP + Phosphatidylcholine (R05794, EC 2.7.8.24). Catalysed by phosphatidylcholine synthase: AWU82_18360.

## Modules complete in this genome
  Phosphatidylethanolamine (PE) biosynthesis, PA => PS => PE (M00093)
